Biosynthesis of various plant secondary metabolites - Streptomyces pratensis
KEGG pathway sfa00999
Organism: Streptomyces pratensis (Prokaryotes > Bacteria > Actinomycetota > Streptomyces)
The steps and any description are KEGG's general ones. This genome's genes are matched to them by orthology.
Class: Metabolism > Biosynthesis of other secondary metabolites

Reactions:
  L-Methionine => S-Adenosyl-L-methionine. Orthophosphate + Diphosphate + S-Adenosyl-L-methionine <=> ATP + L-Methionine + H2O (R00177, EC 2.5.1.6). Catalysed by S-adenosylmethionine synthetase: Sfla_5388.
  cis-beta-D-Glucosyl-2-hydroxycinnamate => cis-2-Hydroxycinnamate. cis-beta-D-Glucosyl-2-hydroxycinnamate + H2O <=> cis-2-Hydroxycinnamate + D-Glucose (R04998, EC 3.2.1.21). Catalysed by beta-glucosidase: Sfla_1819, Sfla_4123, Sfla_0764, Sfla_1803; beta-glucosidase: Sfla_1175, Sfla_4095, Sfla_1804, Sfla_2191, Sfla_1248.
